Polypeptide chain elongation in Sphingobium amiense

Class: Protein biosynthesis. Proteins placed by automatic annotation (unreviewed entries).

Other members. Genes: efp (SAMIE_1014160, A0A494WBM1)
